PPFIA2: predicted functional interactions
Reactome functional interaction network. Organism: Homo sapiens.

- PPFIA2 has a predicted functional interaction (classifier score) with PPFIA1 (0.95), PPFIA3 (0.94), PPFIA4 (0.92).